Organism: Actinidia chinensis
Source: MapMan bin assignment (PLAZA 5.0)

Factor (2):
Actinidia13639, Actinidia10163

Factor (1):
Actinidia03314

Factor (3):
Actinidia07307, Actinidia11018, Actinidia20024

MapMan bin: Chromatin organisation > nucleosome remodeling > other chromatin remodeling activities > SSO1653-like group
Identifier: 12.4.8.2
Parent bin: Chromatin organisation > nucleosome remodeling > other chromatin remodeling activities
Child terms with annotated genes: Chromatin organisation > nucleosome remodeling > other chromatin remodeling activities > SSO1653-like group > chromatin remodeling factor (SHPRH) (2); Chromatin organisation > nucleosome remodeling > other chromatin remodeling activities > SSO1653-like group > chromatin remodeling factor (Mot1) (1); Chromatin organisation > nucleosome remodeling > other chromatin remodeling activities > SSO1653-like group > chromatin remodeling factor (ERCC6) (3)
